UMP biosynthesis via salvage pathway in Fulvimarina manganoxydans

Class: Pyrimidine metabolism. Proteins placed by automatic annotation (unreviewed entries).

Sub-pathway: UMP from uracil
Step 1 of 1: uracil phosphoribosyltransferase (EC 2.4.2.9). Genes: upp (SAMN06297251_102303, A0A1W1Z9V4)
  UMP + diphosphate = 5-phospho-alpha-D-ribose 1-diphosphate + uracil [RHEA:13017]
